Organism: Limnospira indica PCC 8005, genome GCF_000973065.1 (Cyanobacteriota); 17 of 20 orthologous groups of one pathway present.

- PurF, Glutamine phosphoribosylpyrophosphate amidotransferase (COG0034; EC 2.4.2.14): XZ46_RS24360 (WP_008055482.1, 493 aa)
- PurD, Phosphoribosylamine-glycine ligase (COG0151; EC 6.3.4.13): XZ46_RS11780 (WP_006625780.1, 425 aa)
- PurN, Folate-dependent phosphoribosylglycinamide formyltransferase (COG0299; EC 2.1.2.2): XZ46_RS00275 (WP_006622240.1, 220 aa)
- PurU, Formyltetrahydrofolate hydrolase (COG0788; EC 3.5.1.10): XZ46_RS09910 (WP_008050179.1, 284 aa)
- PurL1, Phosphoribosylformylglycinamidine (FGAM) synthase, synthetase domain (COG0046; EC 6.3.5.3): XZ46_RS24365 (WP_048895475.1, 789 aa)
- PurL2, Phosphoribosylformylglycinamidine (FGAM) synthase, glutamine amidotransferase domain (COG0047; EC 6.3.5.3): XZ46_RS02705 (WP_006621717.1, 225 aa)
- PurS, Phosphoribosylformylglycinamidine (FGAM) synthase, PurS subunit (COG1828; EC 6.3.5.3): XZ46_RS02710 (WP_006621716.1, 98 aa)
- PurM, Phosphoribosylaminoimidazole (AIR) synthetase (COG0150; EC 6.3.3.1): XZ46_RS14785 (WP_006625103.1, 341 aa)
- PurK, Phosphoribosylaminoimidazole carboxylase (NCAIR synthetase) (COG0026; EC 6.3.4.18): XZ46_RS24740 (WP_006668339.1, 405 aa)
- PurE, Phosphoribosylcarboxyaminoimidazole (NCAIR) mutase (COG0041; EC 5.4.99.18): XZ46_RS06050 (WP_006621026.1, 181 aa)
- PurC, Phosphoribosylaminoimidazole-succinocarboxamide (SAICAR) synthase (COG0152; EC 6.3.2.6): XZ46_RS26775 (WP_006622504.1, 245 aa)
- PurB, Adenylosuccinate lyase (COG0015; EC 4.3.2.2): XZ46_RS06390 (WP_006620952.1, 431 aa)
- PurH, Phosphoribosylaminoimidazolecarboxamide formyltransferase (AICAR transformylase) (COG0138; EC 2.1.2.3): XZ46_RS04455 (WP_006621370.1, 515 aa)
- PurA, Adenylosuccinate synthase (COG0104; EC 6.3.4.4): XZ46_RS00870 (WP_008051860.1, 446 aa)
- GuaB, IMP dehydrogenase/GMP reductase (COG0516; EC 1.1.1.205): XZ46_RS10700 (WP_035760216.1, 387 aa)
- GuaA1, GMP synthase, glutamine amidotransferase domain (COG0518; EC 6.3.5.2): XZ46_RS18820 (WP_008052617.1, 541 aa)
- GuaA2, GMP synthase, PP-ATPase domain/subunit (COG0519; EC 6.3.5.2): XZ46_RS18820 (WP_008052617.1, 541 aa)
Not found in this genome: PurT (COG0027), PurP (COG1759), PurO (COG3363)

Pathway or system: Purine biosynthesis.
